Sec pathway in Chloroherpeton thalassium ATCC 35110

Genome GCF_000020525.1 (Chlorobiota); 7 of 9 orthologous groups present.

- SecA, Preprotein translocase subunit SecA (COG0653): CTHA_RS13195 (WP_012501064.1, 1043 aa)
- SecE, Preprotein translocase subunit SecE (COG0690): CTHA_RS06130 (WP_012499720.1, 64 aa)
- SecG, Protein translocase subunit SecG (COG1314): CTHA_RS09745 (WP_012500402.1, 120 aa)
- SecY, Preprotein translocase subunit SecY (COG0201): CTHA_RS05775 (WP_012499656.1, 442 aa)
- Srp, Signal recognition particle GTPase Srp/Ffh (COG0541): CTHA_RS12830 (WP_012500996.1, 449 aa)
- FtsY, Signal recognition particle GTPase FtsY (COG0552): CTHA_RS06435 (WP_012499776.1, 313 aa)
- YidC, Membrane protein insertase Oxa1/YidC/SpoIIIJ (COG0706): CTHA_RS14200 (WP_012501261.1, 586 aa)
Not found in this genome: SecB (COG1952), Oxa1 (COG1422)
